Subunit: UBL5
Organism: Homo sapiens

Predicted complexes listed under this subunit:
PQBP1, UBL5 [hu.MAP3]
PQBP1, WBP4, UBL5 [hu.MAP]
PQBP1, UBL5, WBP11 [hu.MAP3]
AIP, NUDT14, ACAT2, UBL5 [hu.MAP2]
DHFR, TIA1, TIAL1, GAMT, DZIP3, UBL5 [hu.MAP2]
CBR3, RBP1, TIA1, TIAL1, GAMT, DZIP3, UBL5 [hu.MAP2]